1,4-dihydroxy-2-naphthoate biosynthesis in Halovibrio variabilis

Class: Quinol/quinone metabolism. Proteins placed by automatic annotation (unreviewed entries).

Sub-pathway: 1,4-dihydroxy-2-naphthoate from chorismate
Step 1 of 7: isochorismate synthase (EC 5.4.4.2). Genes: menF (HVA01_02080, A0A511UN22)
  chorismate = isochorismate [RHEA:18985]
Step 2 of 7: 2-succinyl-5-enolpyruvyl-6-hydroxy-3-cyclohexene-1-carboxylic-acid synthase (EC 2.2.1.9). Genes: menD (HVA01_02090, A0A511UM70)
  isochorismate + 2-oxoglutarate + H(+) = 5-enolpyruvoyl-6-hydroxy-2-succinyl-cyclohex-3-ene-1-carboxylate + CO2 [RHEA:25593]
Step 3 of 7: 2-succinyl-6-hydroxy-2,4-cyclohexadiene-1-carboxylate synthase (EC 4.2.99.20). Genes: menH (HVA01_02100, A0A511UJ13)
  5-enolpyruvoyl-6-hydroxy-2-succinyl-cyclohex-3-ene-1-carboxylate = (1R,6R)-6-hydroxy-2-succinyl-cyclohexa-2,4-diene-1-carboxylate + pyruvate [RHEA:25597]
Step 4 of 7: o-succinylbenzoate synthase (EC 4.2.1.113). Genes: menC (HVA01_02170, A0A511UKE2)
  (1R,6R)-6-hydroxy-2-succinyl-cyclohexa-2,4-diene-1-carboxylate = 2-succinylbenzoate + H2O [RHEA:10196]
Step 6 of 7: 1,4-dihydroxy-2-naphthoyl-CoA synthase (EC 4.1.3.36). Genes: menB (HVA01_02160, A0A511UJ14)
  2-succinylbenzoyl-CoA + H(+) = 1,4-dihydroxy-2-naphthoyl-CoA + H2O [RHEA:26562]
